Organism: Tropicibacter naphthalenivorans. Proteins placed by automatic annotation (unreviewed entries).

Sub-pathway: IMP from hypoxanthine
Step 1 of 1: hypoxanthine phosphoribosyltransferase (EC 2.4.2.8). Genes: hpt (TRN7648_01197, A0A0N7LZ81)
  IMP + diphosphate = hypoxanthine + 5-phospho-alpha-D-ribose 1-diphosphate [RHEA:17973]
  GMP + diphosphate = guanine + 5-phospho-alpha-D-ribose 1-diphosphate [RHEA:25424]

Pathway: IMP biosynthesis via salvage pathway (purine metabolism) in Tropicibacter naphthalenivorans.
